Myo-inositol biosynthesis in Calyptomena viridis

Class: Polyol metabolism. Proteins placed by automatic annotation (unreviewed entries).

Sub-pathway: myo-inositol from D-glucose 6-phosphate
Step 1 of 2: inositol-3-phosphate synthase (EC 5.5.1.4). Genes: Isyna1a (CALVIR_R13995, A0A851CPG1)
  D-glucose 6-phosphate = 1D-myo-inositol 3-phosphate [RHEA:10716]
Step 2 of 2: inositol-phosphate phosphatase (EC 3.1.3.25). Genes: Impa2 (CALVIR_R08642, A0A851CXZ8)
  a myo-inositol phosphate + H2O = myo-inositol + phosphate [RHEA:24056]

Not placed at a step:
Other members. Genes: Impa1 (CALVIR_R06109, A0A851CFR9)
